Organism: Elaeis guineensis
Source: MapMan bin assignment (PLAZA 5.0)

Genes assigned to this bin (1):
- p5.00_sc00291_p0020

MapMan bin: RNA processing > organelle machinery > RNA modification > C-to-U RNA editing > PPR-type RNA editing factor activities > RNA editing factor (SEL1/PDM1)
Identifier: 16.11.3.3.4.39
Parent bin: RNA processing > organelle machinery > RNA modification > C-to-U RNA editing > PPR-type RNA editing factor activities
